Multi-process regulation > Programmed Cell Death (PCD) system > PCD regulatory factor (ILP)
Aquilegia oxysepala, MapMan bin assignment (PLAZA 5.0)

Identifier: 27.2.10
Parent bin: Multi-process regulation > Programmed Cell Death (PCD) system

Genes assigned to this bin (2):
- Aqoxy4G00083
- Aqoxy3G03873
